A KEGG organism pathway
Organism: Lysobacter capsici (Prokaryotes > Bacteria > other Gammaproteobacteria > Lysobacter)
Genes are placed on KEGG's reference pathway by orthology. The organism may not use every step.

Reaction sequence 1
1) L-Leucine <=> 4-Methyl-2-oxopentanoate. L-Leucine + 2-Oxoglutarate <=> 4-Methyl-2-oxopentanoate + L-Glutamate (R01090, EC 2.6.1.42). Catalysed by branched-chain amino acid aminotransferase: LC55x_0933, ilvE (LC55x_1141).
2) 4-Methyl-2-oxopentanoate + Enzyme N6-(lipoyl)lysine => [Dihydrolipoyllysine-residue (2-methylpropanoyl)transferase] S-(3-methylbutanoyl)dihydrolipoyllysine. 4-Methyl-2-oxopentanoate + Thiamin diphosphate <=> 3-Methyl-1-hydroxybutyl-ThPP + CO2 (R07601, EC 1.2.4.4). Catalysed by 2-oxoisovalerate dehydrogenase E1 component subunit alpha: pdhA (LC55x_4444); 2-oxoisovalerate dehydrogenase E1 component subunit beta: LC55x_4445; 2-oxoisovalerate dehydrogenase E1 component: LC55x_2167. Then: 3-Methyl-1-hydroxybutyl-ThPP + Enzyme N6-(lipoyl)lysine <=> [Dihydrolipoyllysine-residue (2-methylpropanoyl)transferase] S-(3-methylbutanoyl)dihydrolipoyllysine + Thiamin diphosphate (R07602, EC 1.2.4.4). Catalysed by 2-oxoisovalerate dehydrogenase E1 component subunit alpha: pdhA; 2-oxoisovalerate dehydrogenase E1 component subunit beta: LC55x_4445; 2-oxoisovalerate dehydrogenase E1 component: LC55x_2167.
3) [Dihydrolipoyllysine-residue (2-methylpropanoyl)transferase] S-(3-methylbutanoyl)dihydrolipoyllysine => 3-Methylbutanoyl-CoA + Enzyme N6-(dihydrolipoyl)lysine. 3-Methylbutanoyl-CoA + Enzyme N6-(dihydrolipoyl)lysine <=> CoA + [Dihydrolipoyllysine-residue (2-methylpropanoyl)transferase] S-(3-methylbutanoyl)dihydrolipoyllysine (R04097, EC 2.3.1.168). Catalysed by 2-oxoisovalerate dehydrogenase E2 component (dihydrolipoyl transacylase): LC55x_4447.
4) Enzyme N6-(dihydrolipoyl)lysine => Enzyme N6-(lipoyl)lysine. Enzyme N6-(dihydrolipoyl)lysine + NAD+ <=> Enzyme N6-(lipoyl)lysine + NADH + H+ (R07618, EC 1.8.1.4). Catalysed by dihydrolipoyl dehydrogenase: lpdA (LC55x_2871), lpdA (LC55x_0771).
5) From the product of step 3: 3-Methylbutanoyl-CoA => 3-Methylcrotonyl-CoA. 3-Methylbutanoyl-CoA + FAD <=> 3-Methylcrotonyl-CoA + FADH2 (R04095, EC 1.3.8.4, 1.3.8.7). Catalysed by acyl-CoA dehydrogenase: LC55x_2562; isovaleryl-CoA dehydrogenase: LC55x_3191.
6) 3-Methylcrotonyl-CoA => 3-Methylglutaconyl-CoA. ATP + 3-Methylcrotonyl-CoA + HCO3- <=> ADP + Orthophosphate + 3-Methylglutaconyl-CoA (R04138, EC 6.4.1.4). Catalysed by 3-methylcrotonyl-CoA carboxylase alpha subunit: LC55x_3210; 3-methylcrotonyl-CoA carboxylase beta subunit: LC55x_3197.
7) 3-Methylglutaconyl-CoA <=> (S)-3-Hydroxy-3-methylglutaryl-CoA. (S)-3-Hydroxy-3-methylglutaryl-CoA <=> 3-Methylglutaconyl-CoA + H2O (R02085, EC 4.2.1.18). Catalysed by methylglutaconyl-CoA hydratase: LC55x_3208.
8) (S)-3-Hydroxy-3-methylglutaryl-CoA => Acetoacetate. (S)-3-Hydroxy-3-methylglutaryl-CoA <=> Acetyl-CoA + Acetoacetate (R01360, EC 4.1.3.4). Catalysed by hydroxymethylglutaryl-CoA lyase: hmgCL (LC55x_3214).

Further reactions
- L-Leucine <=> 4-Methyl-2-oxopentanoate. L-Leucine + H2O + NAD+ <=> 4-Methyl-2-oxopentanoate + Ammonia + NADH + H+ (R01088, EC 1.4.1.9). Catalysed by leucine dehydrogenase: ldh (LC55x_3189).
- 3-Methyl-2-oxobutanoic acid + Thiamin diphosphate => 2-Methyl-1-hydroxypropyl-ThPP. 3-Methyl-2-oxobutanoic acid + Thiamin diphosphate <=> 2-Methyl-1-hydroxypropyl-ThPP + CO2 (R07599, EC 1.2.4.4). Catalysed by 2-oxoisovalerate dehydrogenase E1 component subunit alpha: pdhA; 2-oxoisovalerate dehydrogenase E1 component subunit beta: LC55x_4445; 2-oxoisovalerate dehydrogenase E1 component: LC55x_2167.
- 2-Methyl-1-hydroxypropyl-ThPP + Enzyme N6-(lipoyl)lysine <=> [Dihydrolipoyllysine-residue (2-methylpropanoyl)transferase] S-(2-methylpropanoyl)dihydrolipoyllysine + Thiamin diphosphate (R07600, EC 1.2.4.4). Catalysed by 2-oxoisovalerate dehydrogenase E1 component subunit alpha: pdhA; 2-oxoisovalerate dehydrogenase E1 component subunit beta: LC55x_4445; 2-oxoisovalerate dehydrogenase E1 component: LC55x_2167.
- (S)-3-Methyl-2-oxopentanoic acid + Thiamin diphosphate => 2-Methyl-1-hydroxybutyl-ThPP. (S)-3-Methyl-2-oxopentanoic acid + Thiamin diphosphate <=> 2-Methyl-1-hydroxybutyl-ThPP + CO2 (R07603, EC 1.2.4.4). Catalysed by 2-oxoisovalerate dehydrogenase E1 component subunit alpha: pdhA; 2-oxoisovalerate dehydrogenase E1 component subunit beta: LC55x_4445; 2-oxoisovalerate dehydrogenase E1 component: LC55x_2167.
- Enzyme N6-(lipoyl)lysine + 2-Methyl-1-hydroxybutyl-ThPP => [Dihydrolipoyllysine-residue (2-methylpropanoyl)transferase] S-(2-methylbutanoyl)dihydrolipoyllysine + Thiamin diphosphate. 2-Methyl-1-hydroxybutyl-ThPP + Enzyme N6-(lipoyl)lysine <=> [Dihydrolipoyllysine-residue (2-methylpropanoyl)transferase] S-(2-methylbutanoyl)dihydrolipoyllysine + Thiamin diphosphate (R07604, EC 1.2.4.4). Catalysed by 2-oxoisovalerate dehydrogenase E1 component subunit alpha: pdhA; 2-oxoisovalerate dehydrogenase E1 component subunit beta: LC55x_4445; 2-oxoisovalerate dehydrogenase E1 component: LC55x_2167.
- [Dihydrolipoyllysine-residue (2-methylpropanoyl)transferase] S-(2-methylbutanoyl)dihydrolipoyllysine => (S)-2-Methylbutanoyl-CoA + Enzyme N6-(dihydrolipoyl)lysine. (S)-2-Methylbutanoyl-CoA + Enzyme N6-(dihydrolipoyl)lysine <=> CoA + [Dihydrolipoyllysine-residue (2-methylpropanoyl)transferase] S-(2-methylbutanoyl)dihydrolipoyllysine (R03174, EC 2.3.1.168). Catalysed by 2-oxoisovalerate dehydrogenase E2 component (dihydrolipoyl transacylase): LC55x_4447.
- (S)-2-Methylbutanoyl-CoA => 2-Methylbut-2-enoyl-CoA. (S)-2-Methylbutanoyl-CoA + Acceptor <=> 2-Methylbut-2-enoyl-CoA + Reduced acceptor (R03172, EC 1.3.8.7). Catalysed by acyl-CoA dehydrogenase: LC55x_2562.
- 2-Methylbut-2-enoyl-CoA => (2S,3S)-3-Hydroxy-2-methylbutanoyl-CoA. (2S,3S)-3-Hydroxy-2-methylbutanoyl-CoA <=> 2-Methylbut-2-enoyl-CoA + H2O (R04204, EC 4.2.1.17). Catalysed by 3-hydroxyacyl-CoA dehydrogenase / enoyl-CoA hydratase / 3-hydroxybutyryl-CoA epimerase: LC55x_3439.
- (2S,3S)-3-Hydroxy-2-methylbutanoyl-CoA <=> 2-Methylacetoacetyl-CoA. (2S,3S)-3-Hydroxy-2-methylbutanoyl-CoA + NAD+ <=> 2-Methylacetoacetyl-CoA + NADH + H+ (R04203, EC 1.1.1.35). Catalysed by 3-hydroxyacyl-CoA dehydrogenase / enoyl-CoA hydratase / 3-hydroxybutyryl-CoA epimerase: LC55x_3439.
- 2-Methylacetoacetyl-CoA => Propanoyl-CoA + Acetyl-CoA. Propanoyl-CoA + Acetyl-CoA <=> CoA + 2-Methylacetoacetyl-CoA (R00927, EC 2.3.1.16). Catalysed by acetyl-CoA acyltransferase: LC55x_2329.
- Acetyl-CoA <=> Acetoacetyl-CoA. 2 Acetyl-CoA <=> CoA + Acetoacetyl-CoA (R00238, EC 2.3.1.16, 2.3.1.9). Catalysed by acetyl-CoA C-acetyltransferase: LC55x_0309, LC55x_3194; acetyl-CoA acyltransferase: LC55x_2329.
- [Dihydrolipoyllysine-residue (2-methylpropanoyl)transferase] S-(2-methylpropanoyl)dihydrolipoyllysine => 2-Methylpropanoyl-CoA + Enzyme N6-(dihydrolipoyl)lysine. 2-Methylpropanoyl-CoA + Enzyme N6-(dihydrolipoyl)lysine <=> CoA + [Dihydrolipoyllysine-residue (2-methylpropanoyl)transferase] S-(2-methylpropanoyl)dihydrolipoyllysine (R02662, EC 2.3.1.168). Catalysed by 2-oxoisovalerate dehydrogenase E2 component (dihydrolipoyl transacylase): LC55x_4447.
- 2-Methylpropanoyl-CoA => 2-Methylprop-2-enoyl-CoA. 2-Methylpropanoyl-CoA + Acceptor <=> 2-Methylprop-2-enoyl-CoA + Reduced acceptor (R02661, EC 1.3.8.7). Catalysed by acyl-CoA dehydrogenase: LC55x_2562.
- 2-Methylprop-2-enoyl-CoA => (S)-3-Hydroxyisobutyryl-CoA. 2-Methylprop-2-enoyl-CoA + H2O <=> (S)-3-Hydroxyisobutyryl-CoA (R04224, EC 4.2.1.17). Catalysed by 3-hydroxyacyl-CoA dehydrogenase / enoyl-CoA hydratase / 3-hydroxybutyryl-CoA epimerase: LC55x_3439.
- (S)-3-Hydroxyisobutyrate <=> (S)-Methylmalonate semialdehyde. (S)-3-Hydroxyisobutyrate + NAD+ <=> (S)-Methylmalonate semialdehyde + NADH + H+ (R05066, EC 1.1.1.31). Catalysed by 3-hydroxyisobutyrate dehydrogenase: mmsB (LC55x_2450), LC55x_0290, LC55x_0425.
- 3-Methylcrotonyl-CoA <=> 3-Hydroxyisovaleryl-CoA. 3-Hydroxyisovaleryl-CoA <=> 3-Methylcrotonyl-CoA + H2O (R04137, EC 4.2.1.17). Catalysed by 3-hydroxyacyl-CoA dehydrogenase / enoyl-CoA hydratase / 3-hydroxybutyryl-CoA epimerase: LC55x_3439.
- Acetoacetate <=> Acetoacetyl-CoA. Succinyl-CoA + Acetoacetate <=> Succinate + Acetoacetyl-CoA (R00410, EC 2.8.3.5). Catalysed by 3-oxoacid CoA-transferase subunit A: LC55x_4361; 3-oxoacid CoA-transferase subunit B: LC55x_4360.
- L-Valine <=> 3-Methyl-2-oxobutanoic acid. L-Valine + 2-Oxoglutarate <=> 3-Methyl-2-oxobutanoic acid + L-Glutamate (R01214, EC 2.6.1.42). Catalysed by branched-chain amino acid aminotransferase: LC55x_0933, ilvE.
- L-Valine <=> 3-Methyl-2-oxobutanoic acid. L-Valine + H2O + NAD+ <=> 3-Methyl-2-oxobutanoic acid + Ammonia + NADH + H+ (R01434, EC 1.4.1.9). Catalysed by leucine dehydrogenase: ldh.
- 2-Methyl-3-oxopropanoate => Propanoyl-CoA. 2-Methyl-3-oxopropanoate + CoA + NAD+ <=> Propanoyl-CoA + CO2 + NADH + H+ (R00922, EC 1.2.1.27). Catalysed by malonate-semialdehyde dehydrogenase (acetylating) / methylmalonate-semialdehyde dehydrogenase: mmsA (LC55x_2446), mmsA (LC55x_2899).
- L-Isoleucine <=> (S)-3-Methyl-2-oxopentanoic acid. L-Isoleucine + 2-Oxoglutarate <=> (S)-3-Methyl-2-oxopentanoic acid + L-Glutamate (R02199, EC 2.6.1.42). Catalysed by branched-chain amino acid aminotransferase: LC55x_0933, ilvE.

This pathway is Valine, leucine and isoleucine degradation - Lysobacter capsici.
KEGG pathway lcp00280
Class: Metabolism > Amino acid metabolism

Modules complete in this genome
- Leucine degradation, leucine => acetoacetate + acetyl-CoA (M00036)
